A KEGG organism pathway
Organism: Paragemmobacter aquarius (Prokaryotes > Bacteria > Alphaproteobacteria > Paragemmobacter)
Projected from a reference pathway through KEGG orthologs, so not all of it need apply to this organism.

Reactions:
L-Selenocysteine => L-Alanine + Hydrogen selenide. L-Selenocysteine + Reduced acceptor <=> Hydrogen selenide + L-Alanine + Acceptor (R03599, EC 4.4.1.16). Catalysed by cysteine desulfurase / selenocysteine lyase: HYN69_08255.
Hydrogen selenide => Selenophosphoric acid. ATP + Hydrogen selenide + H2O <=> AMP + Selenophosphoric acid + Orthophosphate (R03595, EC 2.7.9.3). Catalysed by selenide, water dikinase: selD (HYN69_14525).
Selenate => Adenylyl selenate. ATP + Selenate <=> Diphosphate + Adenylyl selenate (R04929, EC 2.7.7.4). Catalysed by sulfate adenylyltransferase: HYN69_15840.
Se-Methyl-L-selenocysteine => Methaneselenol. Se-Methyl-L-selenocysteine + H2O <=> Pyruvate + Ammonia + Methaneselenol (R09366, EC 4.4.1.1). Catalysed by cystathionine gamma-lyase: HYN69_09715.
L-Selenocystathionine => Selenohomocysteine. L-Selenocystathionine + H2O <=> Selenohomocysteine + Ammonia + Pyruvate (R04941, EC 4.4.1.13). Catalysed by cysteine-S-conjugate beta-lyase: HYN69_14195.
Selenohomocysteine => L-Selenomethionine. Selenohomocysteine + 5-Methyltetrahydropteroyltri-L-glutamate <=> L-Selenomethionine + Tetrahydropteroyltri-L-glutamate (R09365, EC 2.1.1.13). Catalysed by 5-methyltetrahydrofolate--homocysteine methyltransferase: HYN69_08750, HYN69_04535.
L-Selenomethionine => Methaneselenol. L-Selenomethionine + H2O <=> Methaneselenol + Ammonia + 2-Oxobutanoate (R04770, EC 4.4.1.1). Catalysed by cystathionine gamma-lyase: HYN69_09715.
L-Selenomethionine => Selenomethionyl-tRNA(Met). ATP + L-Selenomethionine + tRNA(Met) <=> AMP + Diphosphate + Selenomethionyl-tRNA(Met) (R04773, EC 6.1.1.10). Catalysed by methionyl-tRNA synthetase: HYN69_04850.
Selenite => Hydrogen selenide. Hydrogen selenide + 3 NADP+ + 3 H2O <=> Selenite + 3 NADPH + 5 H+ (R03596, EC 1.8.1.9). Catalysed by thioredoxin reductase (NADPH): HYN69_10635, HYN69_10640, trxB (HYN69_15835).
Methylselenic acid => Methaneselenol. 2 NADPH + 2 H+ + Methylselenic acid <=> 2 NADP+ + 2 H2O + Methaneselenol (R09372, EC 1.8.1.9). Catalysed by thioredoxin reductase (NADPH): HYN69_10635, HYN69_10640, trxB.

This pathway is Selenocompound metabolism - Paragemmobacter aquarius.
KEGG pathway geh00450
Class: Metabolism > Metabolism of other amino acids
